One subsystem of AGORA2 Lactobacillus pobuzihii E100301 KCTC 13174, a genome-scale metabolic model of Lactobacillus pobuzihii E100301 KCTC 13174, version 2.01: 9 reactions and 14 genes.
Reactions are grouped by the subsystem they have in other AGORA2 strains.

- Acetoacetyl-CoA + Acetate <-> Acetoacetate + Acetyl-CoA in the cytoplasm. Acetyl-CoA:acetoacetyl-CoA transferase, reversible (EC 2.8.3.8), encoded by LACPOB_RS0104345 and unknown gene. MetaNetX MNXR340.
- (R)-Acetoin + Coenzyme A + Nicotinamide adenine dinucleotide <-> Acetaldehyde + Acetyl-CoA + proton + Nicotinamide adenine dinucleotide - reduced in the cytoplasm. acetoin dehydrogenase complex (EC 2.3.1.190), encoded by LACPOB_RS0105075 and LACPOB_RS0105060 and LACPOB_RS0105065 and LACPOB_RS0105070. MetaNetX MNXR9077.
- Acetate + Butanoyl-CoA <-> Acetyl-CoA + Butyrate in the cytoplasm. Acetyl-CoA:butyrate-CoA transferase, reversible (EC 2.8.3.8), encoded by unknown gene and LACPOB_RS0104345. MetaNetX MNXR980.
- (S)-2-Acetolactate + proton -> (R)-Acetoin + Carbon dioxide in the cytoplasm. acetolactate decarboxylase (EC 4.1.1.5), encoded by LACPOB_RS0100175. MetaNetX MNXR79588.
- R R 2 3 Butanediol + Nicotinamide adenine dinucleotide <-> (R)-Acetoin + proton + Nicotinamide adenine dinucleotide - reduced in the cytoplasm. R R butanediol dehydrogenase (EC 1.1.1.4), encoded by LACPOB_RS0105155 or LACPOB_RS0111350. MetaNetX MNXR79587.
- Acetoacetyl-CoA + proton + Nicotinamide adenine dinucleotide phosphate - reduced -> (S)-3-hydroxybutanoyl-CoA(4-) + Nicotinamide adenine dinucleotide phosphate in the cytoplasm. acetoacetyl-CoA reductase reversible, encoded by LACPOB_RS0104330 or LACPOB_RS0103945.
- (S,S)-2,3-Butanediol + Nicotinamide adenine dinucleotide <-> (S)-Acetoin + proton + Nicotinamide adenine dinucleotide - reduced in the cytoplasm. (S,S)-Butane-2,3-diol:NAD+ oxidoreductase (EC 1.1.1.76), encoded by LACPOB_RS0103545. MetaNetX MNXR7182.
- Water + Nicotinamide adenine dinucleotide + Succinic semialdehyde <-> 2 proton + Nicotinamide adenine dinucleotide - reduced + Succinate in the cytoplasm. succinate-semialdehyde dehydrogenase (NAD), reversible (EC 1.2.1.16, 1.2.1.24), encoded by LACPOB_RS0105100 or LACPOB_RS0101940 or LACPOB_RS0105235. MetaNetX MNXR4909.
- Water + Nicotinamide adenine dinucleotide phosphate + Succinic semialdehyde <-> 2 proton + Nicotinamide adenine dinucleotide phosphate - reduced + Succinate in the cytoplasm. succinate-semialdehyde dehydrogenase (NADP), reversible (EC 1.2.1.16), encoded by LACPOB_RS0101940 or LACPOB_RS0105235 or LACPOB_RS0105100. MetaNetX MNXR4910.

Subsystem: Butanoate metabolism